Vesicle trafficking > Golgi-ER retrograde trafficking > vesicle tethering > COG tethering complex > component COG6
Brassica napus, MapMan bin assignment (PLAZA 5.0)

Identifier: 22.2.3.1.6
Parent bin: Vesicle trafficking > Golgi-ER retrograde trafficking > vesicle tethering > COG tethering complex

Genes assigned to this bin (2):
- A09p34570
- C05p30980
